Phytohormone action > signalling peptides > NCRP (non-cysteine-rich-peptide) category > CIF-peptide activity > TWS-precursor polypeptide (TWS1)
Arabidopsis thaliana, MapMan bin assignment (PLAZA 5.0)

Identifier: 11.10.1.4.1
Parent bin: Phytohormone action > signalling peptides > NCRP (non-cysteine-rich-peptide) category > CIF-peptide activity

Genes assigned to this bin (1):
- AT5G01075 (Glycosyl hydrolase family 35 protein)
